A KEGG organism pathway
Organism: Paenibacillus crassostreae (Prokaryotes > Bacteria > Bacilli > Paenibacillus)
Derived from the reference map by orthology, which does not show that the pathway is active here.
Only part of this genome's gene assignments is listed here.

Reaction sequence 1 (genes listed for only part of it):
Step 1: Pyruvate => (R)-2-Methylmalate. Reaction R07399.
Step 2: (R)-2-Methylmalate <=> 2-Methylmaleate. (R)-2-Methylmalate <=> 2-Methylmaleate + H2O (R03896, EC 4.2.1.35). Catalysed by 3-isopropylmalate/(R)-2-methylmalate dehydratase large subunit: LPB68_03065; 3-isopropylmalate/(R)-2-methylmalate dehydratase small subunit: LPB68_03060.
Step 3: 2-Methylmaleate <=> D-erythro-3-Methylmalate. 2-Methylmaleate + H2O <=> D-erythro-3-Methylmalate (R03898, EC 4.2.1.35). Catalysed by 3-isopropylmalate/(R)-2-methylmalate dehydratase large subunit: LPB68_03065; 3-isopropylmalate/(R)-2-methylmalate dehydratase small subunit: LPB68_03060.
Step 4: D-erythro-3-Methylmalate <=> 2-Oxobutanoate. 2-Oxobutanoate + CO2 + NADH + H+ <=> D-erythro-3-Methylmalate + NAD+ (R00994, EC 1.1.1.85). Catalysed by 3-isopropylmalate dehydrogenase: LPB68_07590.

Further reactions:
Pyruvate => (S)-2-Acetolactate. (S)-2-Acetolactate + CO2 <=> 2 Pyruvate (R00226, EC 2.2.1.6). Catalysed by acetolactate synthase I/II/III large subunit: LPB68_07610, LPB68_08425; acetolactate synthase I/III small subunit: LPB68_07605.
Itaconate <=> Itaconyl-CoA. ATP + Itaconate + CoA <=> ADP + Orthophosphate + Itaconyl-CoA (R02404, EC 6.2.1.5). Catalysed by succinyl-CoA synthetase alpha subunit: LPB68_19775; succinyl-CoA synthetase beta subunit: LPB68_19770.

This pathway is C5-Branched dibasic acid metabolism - Paenibacillus crassostreae.
KEGG pathway pcx00660
Class: Metabolism > Carbohydrate metabolism
